Notch signaling pathway - Zalophus californianus (California sea lion)
KEGG pathway zca04330
Organism: Zalophus californianus (California sea lion) (Eukaryotes > Animals > Mammals > Carnivora)
Projected from a reference pathway through KEGG orthologs, so not all of it need apply to this organism.
Class: Environmental Information Processing > Signal transduction

Interactions and regulation (reference wiring, genes placed by orthology)
MFNG/LFNG/RFNG activates and inhibits NOTCH1 group (NOTCH1, NOTCH2, NOTCH3, NOTCH4).
NOTCH1 group activates DTX1 group (DTX1, DTX4, DTX3L, DTX3, DTX2).
NOTCH1 group is linked to RBPJ/RBPJL via Notch intracellular domain.
RBPJ/RBPJL induces expression of HES1/HES5, PTCRA, HEYL/HEY2/HEY1 and NRARP.
RBPJ/RBPJL binds SNW1.
DLL4/DLL1/DLL3 activates NOTCH1 group.
JAG1/JAG2 activates and inhibits NOTCH1 group.
ADAM17 activates NOTCH1 group.
NUMB/NUMBL/113927913 [NUMBL] inhibits NOTCH1 group.
ITCH inhibits NOTCH1 group by ubiquitination.
The complex of APH1B/APH1A + PSEN1/PSEN2 + PSENEN + NCSTN activates NOTCH1 group.
The complex of EP300 group (EP300, CREBBP, KAT2A, KAT2B) + MAML2/MAML3/MAML1 activates RBPJ/RBPJL.
DVL3/DVL1/DVL2 inhibits NOTCH1 group.
SPEN inhibits RBPJ/RBPJL.
The complex of HDAC2/HDAC1/113930489 [HDAC1_2] + CTBP2/CTBP1 inhibits RBPJ/RBPJL.
HES1 inhibits RBPJ/RBPJL.
The complex of HDAC2/HDAC1/113930489 [HDAC1_2] + TLE3 group (TLE3, TLE2, TLE6, TLE4, TLE1, TLE7) inhibits RBPJ/RBPJL.
The complex of HDAC2/HDAC1/113930489 [HDAC1_2] + CIRSR + NCOR2 inhibits RBPJ/RBPJL.
NRARP inhibits RBPJ/RBPJL.
ATXN1/ATXN1L inhibits RBPJ/RBPJL.

Genes
DVL3 (113918049): segment polarity protein dishevelled homolog DVL-3 [K02353]
DVL1 (113932759): segment polarity protein dishevelled homolog DVL-1 isoform X1 [K02353]
DVL2 (113939369): LOW QUALITY PROTEIN: segment polarity protein dishevelled homolog DVL-2 [K02353]
NOTCH1 (113934570): neurogenic locus notch homolog protein 1 isoform X1 [K02599]
CTBP2 (113919408): LOW QUALITY PROTEIN: C-terminal-binding protein 2 [K04496; EC 1.1.1.428]
CTBP1 (113925127): C-terminal-binding protein 1 isoform X1 [K04496; EC 1.1.1.428]
TLE3 (113908800): groucho [K04497]
TLE2 (113916718): groucho [K04497]
TLE6 (113917639): groucho [K04497]
TLE4 (113934378): groucho [K04497]
TLE1 (113934396): groucho [K04497]
TLE7 (118356457): groucho [K04497]
EP300 (113921697): histone acetyltransferase p300 isoform X1 [K04498; EC 2.3.1.48]
CREBBP (113931903): CREB-binding protein isoform X1 [K04498; EC 2.3.1.48]
PSEN1 (113908939): presenilin-1 isoform X1 [K04505; EC 3.4.23.-]
PSEN2 (113933533): presenilin-2 isoform X1 [K04522; EC 3.4.23.-]
ITCH (113937583): E3 ubiquitin-protein ligase Itchy homolog isoform X1 [K05632; EC 2.3.2.26]
MFNG (113922684): beta-1,3-N-acetylglucosaminyltransferase manic fringe [K05948; EC 2.4.1.222]
LFNG (113933221): beta-1,3-N-acetylglucosaminyltransferase lunatic fringe isoform X1 [K05948; EC 2.4.1.222]
RFNG (113939623): beta-1,3-N-acetylglucosaminyltransferase radical fringe isoform X1 [K05948; EC 2.4.1.222]
DLL4 (113910000): delta [K06051]
DLL1 (113927703): delta [K06051]
DLL3 (113936247): delta [K06051]
JAG1 (113937694): LOW QUALITY PROTEIN: protein jagged-1 [K06052]
RBPJ (113924504): recombining binding protein suppressor of hairless isoform X1 [K06053]
RBPJL (113938302): recombining binding protein suppressor of hairless-like protein [K06053]
HES1 (113917247): transcription factor HES-1 [K06054]
HES5 (113912007): transcription factor HES-5 [K06055]
PTCRA (113927960): pre T-cell antigen receptor alpha [K06056]
NUMB (113910269): numb [K06057]
113927913: numb [K06057]
NUMBL (113936657): numb [K06057]
DTX1 (113912444): E3 ubiquitin-protein ligase DTX1 [K06058; EC 2.3.2.27]
DTX4 (113914107): E3 ubiquitin-protein ligase DTX4 isoform X1 [K06058; EC 2.3.2.27]
DTX3L (113916851): E3 ubiquitin-protein ligase DTX3L isoform X1 [K06058; EC 2.3.2.27]
DTX3 (113921969): probable E3 ubiquitin-protein ligase DTX3 isoform X1 [K06058; EC 2.3.2.27]
DTX2 (113932400): probable E3 ubiquitin-protein ligase DTX2 isoform X1 [K06058; EC 2.3.2.27]
ADAM17 (113937386): disintegrin and metalloproteinase domain-containing protein 17 isoform X1 [K06059; EC 3.4.24.86]
MAML2 (113913952): mastermind-like protein 2 [K06061]
MAML3 (113924415): mastermind-like protein 3 isoform X1 [K06061]
MAML1 (113928980): mastermind-like protein 1 [K06061]
KAT2A (113908255): histone acetyltransferase KAT2A isoform X1 [K06062; EC 2.3.1.48]
KAT2B (113917150): histone acetyltransferase KAT2B isoform X1 [K06062; EC 2.3.1.48]
SNW1 (113910240): SNW domain-containing protein 1 [K06063]
NCOR2 (113913026): nuclear receptor co-repressor 2 [K06065]
CIRSR (113919846): CBF1 interacting corepressor [K06066]
HDAC2 (113927248): histone deacetylase 2 isoform X1 [K06067; EC 3.5.1.98]
113930489: LOW QUALITY PROTEIN: histone deacetylase 2-like [K06067; EC 3.5.1.98]
HDAC1 (113932692): histone deacetylase 1 [K06067; EC 3.5.1.98]
PSENEN (113935665): gamma-secretase subunit PEN-2 [K06170]
NCSTN (113931880): nicastrin [K06171]
APH1B (113910197): gamma-secretase subunit APH-1B isoform X1 [K06172]
APH1A (113932830): gamma-secretase subunit APH-1A [K06172]
HEYL (113909919): hairy/enhancer-of-split related with YRPW motif-like protein [K09091]
HEY2 (113927625): hairy/enhancer-of-split related with YRPW motif protein 2 isoform X1 [K09091]
HEY1 (113932981): hairy/enhancer-of-split related with YRPW motif protein 1 [K09091]
NOTCH2 (113924804): neurogenic locus notch homolog protein 2 [K20994]
NOTCH3 (113918459): neurogenic locus notch homolog protein 3 [K20995]
NOTCH4 (113926525): neurogenic locus notch homolog protein 4 isoform X1 [K20996]
JAG2 (113910502): jagged-2 [K21635]
ATXN1 (113927408): ataxin-1 [K23616]
ATXN1L (113935920): ataxin-1 [K23616]
SPEN (113931781): Msx2-interacting protein [K25100]
NRARP (113934642): Notch-regulated ankyrin repeat-containing protein [K26480]
